1-deoxy-D-xylulose 5-phosphate biosynthesis in Thermoactinomyces mirandus

Class: Metabolic intermediate biosynthesis. Proteins placed by automatic annotation (unreviewed entries).

Sub-pathway: 1-deoxy-D-xylulose 5-phosphate from D-glyceraldehyde 3-phosphate and pyruvate
Step 1 of 1: 1-deoxy-D-xylulose-5-phosphate synthase (EC 2.2.1.7). Genes: dxs (H2C83_00955, A0A7W1XPS8)
  D-glyceraldehyde 3-phosphate + pyruvate + H(+) = 1-deoxy-D-xylulose 5-phosphate + CO2 [RHEA:12605]
